Sulfur metabolism - Blastococcus saxobsidens
KEGG pathway bsd00920
Organism: Blastococcus saxobsidens (Prokaryotes > Bacteria > Actinomycetota > Blastococcus)
The steps and any description are KEGG's general ones. This genome's genes are matched to them by orthology.
Class: Metabolism > Energy metabolism

[Assimilatory sulfate reduction, sulfate => H2S (module M00176, partly present)]
1) Sulfate <=> Adenylyl sulfate. ATP + Sulfate <=> Diphosphate + Adenylyl sulfate (R00529, EC 2.7.7.4). Catalysed by sulfate adenylyltransferase subunit 1: cysN (BLASA_4556); sulfate adenylyltransferase subunit 2: cysD (BLASA_4555).
2) Adenylyl sulfate => 3'-Phosphoadenylyl sulfate. Reaction R00509. No gene is listed for this step.
3) 3'-Phosphoadenylyl sulfate => Sulfite. Thioredoxin + 3'-Phosphoadenylyl sulfate <=> Thioredoxin disulfide + Sulfite + Adenosine 3',5'-bisphosphate (R02021, EC 1.8.4.8). Catalysed by phosphoadenosine phosphosulfate reductase: cysH (BLASA_0929).
4) Sulfite <=> Hydrogen sulfide. Hydrogen sulfide + 6 Oxidized ferredoxin + 3 H2O <=> Sulfite + 6 Reduced ferredoxin + 6 H+ (R00859, EC 1.8.7.1). Catalysed by sulfite reductase (ferredoxin): sir (BLASA_0930).

[Further reactions]
L-Serine => O-Acetyl-L-serine. L-Serine + Acetyl-CoA <=> O-Acetyl-L-serine + CoA (R00586, EC 2.3.1.30). Catalysed by serine O-acetyltransferase: cysE (BLASA_0417).
3'-Phosphoadenylyl sulfate => Adenylyl sulfate. 3'-Phosphoadenylyl sulfate + H2O <=> Adenylyl sulfate + Orthophosphate (R00508, EC 3.1.3.7). Catalysed by 3'(2'), 5'-bisphosphate nucleotidase: suhB (BLASA_0680), BLASA_4554; bifunctional oligoribonuclease and PAP phosphatase NrnA: BLASA_3740.
O-Succinyl-L-homoserine + Hydrogen sulfide => Succinate + L-Homocysteine. O-Succinyl-L-homoserine + Hydrogen sulfide <=> L-Homocysteine + Succinate (R01288, EC 2.5.1.48). Catalysed by cystathionine gamma-synthase: metB (BLASA_4026).
Hydrogen sulfide => Polysulfide. n Hydrogen sulfide + n Quinone <=> Polysulfide + n Hydroquinone (R10152, EC 1.8.5.4). Catalysed by sulfide:quinone oxidoreductase: BLASA_0903.
Thiosulfate => Sulfite. Thiosulfate + Cyanide ion <=> Sulfite + Thiocyanate (R01931, EC 2.8.1.1). Catalysed by thiosulfate/3-mercaptopyruvate sulfurtransferase: cysA (BLASA_1906), cysA3 (BLASA_4528).
L-Homoserine => O-Succinyl-L-homoserine. Succinyl-CoA + L-Homoserine <=> CoA + O-Succinyl-L-homoserine (R01777, EC 2.3.1.46). Catalysed by homoserine O-acetyltransferase/O-succinyltransferase: metX (BLASA_4767).
Alkanesulfonate => Sulfite. Alkanesulfonate + Reduced FMN + Oxygen <=> Aldehyde + FMN + Sulfite + H2O (R07210, EC 1.14.14.5). Catalysed by FMN reductase: BLASA_3022.
Methanesulfonic acid => Sulfite. Methanesulfonic acid + Reduced FMN + Oxygen <=> FMN + Sulfite + H2O + Formaldehyde (R10206, EC 1.14.14.34, 1.14.14.5). Catalysed by FMN reductase: BLASA_3022.

[Other genes on the map]
Taurine transporter subunit (BLASA_4415): extracellular-binding component of ABC superfamily [K15553]
ABC transporter (BLASA_4413): permease protein [K15554]
taurine transporter subunit (BLASA_4414): ATP-binding component of ABC superfamily [K15555; EC 7.6.2.14]

[Modules complete in this genome]
Cysteine biosynthesis, serine => cysteine (M00021)
